# OPUNC06G05070 targets (part 6 of 7)

Organism: Oryza punctata
Source: PlantRegMap
Method: promoter scan with the factor's binding motif, no further support

Genes with the motif in their promoter, continued:
OPUNC04G07170, OPUNC01G05570, OPUNC09G14960, OPUNC08G03670, OPUNC02G26340, OPUNC10G14490, OPUNC08G03130, OPUNC01G19510, OPUNC01G30380, OPUNC11G05870, OPUNC02G25300, OPUNC05G07550, OPUNC02G11060, OPUNC12G14760, OPUNC05G25090, OPUNC03G25200, OPUNC04G15480, OPUNC04G05660, OPUNC07G05610, OPUNC01G08850, OPUNC03G31830, OPUNC11G12800, OPUNC07G02100, OPUNC03G04660, OPUNC07G20740,
OPUNC02G20340, OPUNC12G15870, OPUNC08G03940, OPUNC07G24470, OPUNC10G11190, OPUNC01G04100, OPUNC05G01300, OPUNC02G21240, OPUNC07G02600, OPUNC04G23180, OPUNC09G15470, OPUNC03G07250, OPUNC06G16860, OPUNC11G13980, OPUNC08G03390, OPUNC01G04820, OPUNC11G12740, OPUNC12G18600, OPUNC05G17900, OPUNC05G13440, OPUNC04G16040, OPUNC12G13090, OPUNC01G35400, OPUNC08G18320, OPUNC03G21940,
OPUNC08G01120, OPUNC12G13030, OPUNC01G26210, OPUNC05G22400, EPlOPUG00000003100, OPUNC06G25160, OPUNC02G31180, OPUNC01G27240, OPUNC07G16540, OPUNC01G38220, OPUNC05G12470, OPUNC02G23190, OPUNC05G14930, OPUNC05G20010, OPUNC07G06790, OPUNC05G22520, OPUNC01G16380, OPUNC02G17930, OPUNC11G07020, OPUNC02G10110, OPUNC12G06380, EPlOPUG00000002132, OPUNC04G24780, OPUNC02G00840, OPUNC03G37770,
OPUNC07G08700, OPUNC01G22960, OPUNC04G21560, OPUNC01G14720, OPUNC04G11170, OPUNC05G06240, OPUNC12G11820, OPUNC12G18170, OPUNC03G28780, OPUNC12G13460, OPUNC04G20350, OPUNC11G13220, OPUNC10G15250, OPUNC10G08060, OPUNC01G44210, OPUNC07G09380, OPUNC01G21800, OPUNC03G09040, OPUNC06G09370, OPUNC02G04080, OPUNC01G34660, OPUNC05G11290, OPUNC05G08330, OPUNC10G17040, OPUNC02G31290,
OPUNC11G05760, OPUNC06G15280, OPUNC05G08680, OPUNC01G35870, OPUNC03G05340, OPUNC07G01070, OPUNC05G02170, OPUNC11G03890, OPUNC06G21940, OPUNC01G20630, OPUNC11G17230, OPUNC08G04280, OPUNC01G32080, OPUNC09G02600, OPUNC04G16390, OPUNC08G03450, OPUNC07G19650, OPUNC06G19530, OPUNC10G16430, OPUNC01G09860, OPUNC02G27200, OPUNC08G20340, OPUNC07G21100, OPUNC04G19950, OPUNC08G14510,
OPUNC05G18770, OPUNC07G25230, OPUNC07G16040, OPUNC10G08450, OPUNC03G37380, OPUNC12G04210, OPUNC08G07300, OPUNC10G03610, EPlOPUG00000002085, OPUNC04G21920, OPUNC04G26530, OPUNC01G33420, OPUNC05G24440, OPUNC05G08240, OPUNC11G13910, OPUNC01G04790, OPUNC02G25250, OPUNC11G18200, OPUNC04G20880, OPUNC01G08890, OPUNC08G09930, OPUNC05G09830, OPUNC12G15560, EPlOPUG00000004138, OPUNC01G16140,
MED6, OPUNC04G19210, OPUNC04G07380, OPUNC12G05750, OPUNC09G16320, OPUNC06G16300, OPUNC08G17130, OPUNC04G12960, OPUNC09G18500, OPUNC03G26600, OPUNC02G10010, OPUNC01G23130, OPUNC04G20320, OPUNC04G09010, OPUNC09G05430, OPUNC01G24580, OPUNC12G09460, OPUNC03G13800, OPUNC09G00890, OPUNC09G13840, OPUNC01G19090, EPlOPUG00000004273, OPUNC10G01740, OPUNC01G38660, OPUNC09G16440,
OPUNC04G05300, OPUNC11G14410, OPUNC08G01230, OPUNC06G19020, OPUNC03G16060, OPUNC12G13380, OPUNC04G05860, OPUNC09G17980, OPUNC03G34700, OPUNC03G12340, OPUNC03G26420, OPUNC12G07380, OPUNC06G07150, OPUNC01G35730, OPUNC01G20640, OPUNC04G25610, OPUNC01G06910, OPUNC10G03720, OPUNC01G07690, OPUNC05G03520, OPUNC11G13440, OPUNC10G16610, OPUNC03G18330, OPUNC12G09200, OPUNC02G25930,
OPUNC07G21040, OPUNC07G12490, OPUNC12G01890, OPUNC04G05990, OPUNC05G00220, OPUNC03G35710, OPUNC01G03330, OPUNC05G01130, OPUNC07G20170, OPUNC04G08760, OPUNC03G32290, OPUNC02G29920, OPUNC06G09290, OPUNC08G20690, OPUNC06G14790, EPlOPUG00000001354, OPUNC02G08340, OPUNC08G08240, OPUNC05G10670, OPUNC09G13720, OPUNC01G10100, OPUNC12G07040, OPUNC02G13770, OPUNC05G09160, OPUNC04G09610,
OPUNC04G17180, OPUNC04G22910, OPUNC02G02950, OPUNC02G01710, OPUNC05G00910, OPUNC05G01250, OPUNC11G15150, OPUNC01G11830, OPUNC02G07980, OPUNC04G24430, OPUNC05G03050, OPUNC03G11220, OPUNC08G06980, OPUNC07G18510, OPUNC05G10810, OPUNC04G23730, OPUNC11G13550, OPUNC12G13350, EPlOPUG00000002130, OPUNC03G32460, OPUNC08G03230, OPUNC01G19890, OPUNC06G25780, OPUNC05G20230, OPUNC09G07700,
OPUNC03G23570, OPUNC07G03740, OPUNC09G12360, OPUNC03G29140, OPUNC05G00270, OPUNC12G01960, OPUNC07G12890, OPUNC03G06870, OPUNC01G20900, OPUNC02G18850, OPUNC04G22070, OPUNC02G01570, OPUNC03G28090, OPUNC06G11170, OPUNC07G25150, OPUNC07G25680, OPUNC08G17820, OPUNC03G12090, OPUNC08G04590, OPUNC04G13040, OPUNC06G06830, OPUNC05G05230, OPUNC01G23700, OPUNC05G22640, OPUNC07G23660,
OPUNC10G06080, OPUNC07G10020, OPUNC07G24310, OPUNC06G05090, OPUNC07G09730, OPUNC10G13440, OPUNC12G11100, OPUNC05G21800, OPUNC01G09450, OPUNC12G14510, OPUNC03G36890, OPUNC01G39190, OPUNC04G00040, OPUNC01G37560, EPlOPUG00000001277, OPUNC02G00090, OPUNC05G25430, OPUNC03G27240, OPUNC06G24680, OPUNC07G05190, OPUNC03G09520, OPUNC01G15670, OPUNC03G07810, OPUNC12G04400, OPUNC11G01400,
OPUNC02G01640, OPUNC01G24730, OPUNC12G17580, OPUNC05G08260, OPUNC03G18940, OPUNC02G16320, OPUNC07G22690, OPUNC05G10160, OPUNC03G33350, OPUNC09G14690, OPUNC10G18250, OPUNC03G28190, OPUNC02G18180, OPUNC06G04110, OPUNC07G20130, OPUNC03G22720, OPUNC09G09570, OPUNC01G39530, OPUNC06G00600, OPUNC11G18680, OPUNC02G03190, OPUNC01G23780, OPUNC11G05830, OPUNC02G27300, OPUNC01G10410,
OPUNC06G09300, OPUNC10G11660, OPUNC06G19040, OPUNC03G17030, OPUNC12G13250, OPUNC02G11740, OPUNC11G02850, OPUNC02G07210, OPUNC11G08020, OPUNC03G15810, OPUNC07G24270, OPUNC01G09380, OPUNC05G13450, OPUNC10G07490, OPUNC03G10140, OPUNC06G11490, OPUNC11G12490, OPUNC08G17660, OPUNC12G02130, OPUNC02G18880, OPUNC06G10430, OPUNC02G27920, OPUNC07G25510, OPUNC12G01670, OPUNC10G12050,
OPUNC01G17860, OPUNC08G17450, OPUNC07G17000, OPUNC03G15750, OPUNC01G11330, OPUNC08G00640, OPUNC01G17690, OPUNC09G10110, OPUNC04G01900, OPUNC03G00500, OPUNC04G25440, OPUNC09G04630, OPUNC05G25040, OPUNC10G07170, OPUNC06G11220, OPUNC01G28870, OPUNC02G31370, OPUNC03G13370, OPUNC07G19240, EPlOPUG00000000680, OPUNC01G36700, OPUNC03G31180, OPUNC02G03380, OPUNC09G16060, OPUNC12G14730,
OPUNC08G00250, OPUNC11G09890, OPUNC03G21920, OPUNC01G14820, OPUNC03G24520, OPUNC05G06870, OPUNC01G31690, OPUNC06G16460, OPUNC07G21400, OPUNC04G18800, OPUNC05G00210, OPUNC02G20260, OPUNC01G07300, OPUNC05G21400, OPUNC01G05110, OPUNC01G09490, OPUNC07G22100, OPUNC03G01240, OPUNC03G06380, EPlOPUG00000004696, OPUNC03G01490, OPUNC06G15840, OPUNC01G20280, OPUNC01G08740, OPUNC01G02940,
OPUNC04G21970, OPUNC07G21460, OPUNC05G16360, OPUNC04G27470, OPUNC01G04920, EPlOPUG00000002807, OPUNC02G31720, OPUNC10G13520, OPUNC05G09930, OPUNC09G07690, OPUNC02G19170, OPUNC08G19850, OPUNC01G18100, OPUNC10G17810, OPUNC05G07290, OPUNC07G07270, OPUNC04G25080, OPUNC06G01740, OPUNC06G10410, OPUNC08G16290, EPlOPUG00000002065, OPUNC09G16540, OPUNC11G08100, OPUNC11G10310, OPUNC02G15480,
OPUNC01G36440, OPUNC11G11210, OPUNC07G19470, OPUNC10G02670, OPUNC04G02180, OPUNC06G10280, OPUNC10G14250, OPUNC03G00710, OPUNC01G33960, OPUNC06G07830, OPUNC10G01490, OPUNC06G21270, OPUNC02G22970, OPUNC11G18240, OPUNC06G20990, OPUNC11G08430, OPUNC09G11170, OPUNC09G01440, OPUNC11G14040, OPUNC10G08280, OPUNC07G17520, OPUNC01G10650, OPUNC04G09100, OPUNC03G08230, OPUNC10G02590,
OPUNC02G02060, OPUNC07G16850, OPUNC01G05430, OPUNC10G04310, OPUNC01G06180, OPUNC01G31570, OPUNC03G27180, OPUNC04G12930, OPUNC01G21170, OPUNC07G08430, OPUNC05G05760, OPUNC02G01060, OPUNC07G00690, OPUNC02G30790, OPUNC01G09660, OPUNC01G38370, OPUNC07G04130, OPUNC10G10610, OPUNC01G33730, OPUNC07G14610, OPUNC01G39680, OPUNC09G07500, OPUNC02G09500, OPUNC03G01670, OPUNC05G22280,
OPUNC01G09530, OPUNC07G04170, OPUNC06G04570, OPUNC11G03970, OPUNC05G00650, OPUNC06G00190, OPUNC11G06800, OPUNC01G06600, OPUNC10G11780, OPUNC12G11490, OPUNC02G21560, OPUNC06G12900, OP_Ba0089L24.35, EPlOPUG00000002717, OPUNC08G17110, OPUNC11G13310, OPUNC05G04950, OPUNC08G07310, OPUNC05G14810, OPUNC04G13890, OPUNC03G09090, OPUNC07G16650, OPUNC11G06640, OPUNC06G17080, OPUNC01G19350,
OPUNC07G10900, OPUNC01G29310, OPUNC03G21930, EPlOPUG00000004762, OPUNC12G07180, OPUNC03G11640, OPUNC03G34270, OPUNC10G15210, OPUNC01G43240, OPUNC04G01920, OPUNC12G16670, EPlOPUG00000001394, OPUNC08G12890, OPUNC02G13540, OPUNC07G05410, OPUNC01G36750, OPUNC04G26690, EPlOPUG00000000255, OPUNC05G24500, OPUNC03G13340, EPlOPUG00000003483, OPUNC01G08190, OPUNC04G11210, OPUNC12G01480, OPUNC01G24670,
OPUNC03G10510, OPUNC02G26690, OPUNC11G11700, OPUNC04G02020, OPUNC02G24850, OPUNC08G21210, OPUNC06G07540, OPUNC10G08860, OPUNC06G24640, OPUNC01G06070, OPUNC05G23660, OPUNC01G13140, OPUNC08G20280, OPUNC08G16360, OPUNC05G02040, OPUNC06G19370, OPUNC10G01090, OPUNC04G16890, OPUNC02G23880, OPUNC08G01910, OPUNC11G00140, OPUNC05G20420, OPUNC02G06300, OPUNC02G31010, OPUNC05G01030,
OPUNC01G42070, OPUNC10G13910, OPUNC01G12170, OPUNC08G13850, OPUNC02G12070, OPUNC04G02510, OPUNC04G23160, OPUNC07G02850, OPUNC03G05850, OPUNC03G37630, OPUNC03G18200, OPUNC01G16740, OPUNC02G00860, OPUNC03G24930, OPUNC01G30210, OPUNC07G18010, OPUNC06G01960, OPUNC02G27420, OPUNC03G13170, OPUNC08G04010, OPUNC02G09300, OPUNC03G28530, OPUNC11G01750, OPUNC06G14390, OPUNC07G13610,
OPUNC01G06770, OPUNC01G16670, OPUNC11G11380, OPUNC01G10010, OPUNC02G05650, OPUNC07G19950, OPUNC04G18070, OPUNC12G06680, OPUNC01G07770, OPUNC03G13730, OPUNC09G12580, OPUNC03G11330, OPUNC01G08670, OPUNC01G30240, OPUNC01G31890, OPUNC08G13210, OPUNC03G32650, OPUNC11G13510, OPUNC08G09120, OPUNC04G07090, OPUNC08G14290, OPUNC02G23500, OPUNC06G15570, OPUNC02G08430, OPUNC10G16990,
OPUNC01G42850, OPUNC10G12340, OPUNC06G07280, OPUNC04G08580, EPlOPUG00000004377, OPUNC02G05040, OPUNC03G03780, EPlOPUG00000000654, OPUNC01G43330, EPlOPUG00000003368, OPUNC02G35690, OPUNC09G02450, OPUNC03G13780, OPUNC02G12050, OPUNC10G17740, OPUNC02G15620, OPUNC07G15400, OPUNC12G01330, OPUNC10G07610, EPlOPUG00000001895, OPUNC01G37770, OPUNC01G40900, EPlOPUG00000000716, OPUNC05G20190, OPUNC05G23180,
OPUNC06G15580, OPUNC02G03680, OPUNC09G12570, OPUNC05G24270, OPUNC01G17680, OPUNC01G29120, OPUNC12G03250, EPlOPUG00000000788, OPUNC03G14390, OPUNC02G28280, OPUNC03G11180, OPUNC06G04290, OPUNC02G33420, OPUNC12G08430, OPUNC03G11400, OPUNC12G14440, OPUNC10G10840, OPUNC07G21290, OPUNC08G12400, OPUNC06G00200, OPUNC05G07760, OPUNC03G05210, OPUNC01G13130, EPlOPUG00000002274, OPUNC08G16870,
OPUNC02G11300, OPUNC08G15050, OPUNC08G00270, OPUNC06G13760, OPUNC05G16500, OPUNC06G19180, OPUNC06G23890, OPUNC01G11590, OPUNC04G24280, OPUNC06G03390, OPUNC01G23510, OPUNC03G16310, OPUNC01G36300, OPUNC10G09440, OPUNC10G07090, OPUNC05G13700, EPlOPUG00000000204, OPUNC05G21560, OPUNC07G06600, OPUNC12G02150, CYN, OPUNC09G02060, OPUNC01G43270, OPUNC07G08950, OPUNC07G04590,
OPUNC08G15340, OPUNC08G21950, OPUNC07G20630, OPUNC03G27040, OPUNC04G16950, OPUNC11G07880, OPUNC02G16430, OPUNC05G02680, OPUNC03G04250, OPUNC12G11860, OPUNC07G14410, OPUNC04G15380, OPUNC01G06790, OPUNC03G32070, OPUNC10G13390, OPUNC11G02300, OPUNC12G17130, OPUNC03G17690, OPUNC02G33070, OPUNC02G23070, EPlOPUG00000004735, OPUNC12G16830, OPUNC12G15510, OPUNC02G34040, OPUNC11G19410,
OPUNC11G04220, OPUNC10G08600, OPUNC10G11560, OPUNC09G04740, OPUNC03G27050, OPUNC09G09290, OPUNC05G05080, OPUNC10G06880, OPUNC08G15770, OPUNC09G09430, OPUNC12G10480, OPUNC02G15490, OPUNC04G15230, OPUNC03G16920, OPUNC01G19260, EPlOPUG00000000528, OPUNC12G18550, OPUNC03G10940, OPUNC12G03620, OPUNC01G08250, OPUNC02G29130, OPUNC05G07230, OPUNC12G03310, OPUNC08G03530, OPUNC12G16520,
OPUNC09G03750, OPUNC11G13700, OPUNC05G05170, OPUNC06G23190, OPUNC03G08980, OPUNC04G23270, OPUNC02G16580, OPUNC02G10160, OPUNC05G06100, OPUNC05G08660, OPUNC12G04590, OPUNC12G14200, OPUNC06G02620, OPUNC12G14450, OPUNC03G17290, OPUNC03G25700, OPUNC07G11640, OPUNC09G15550, OPUNC03G19550, OPUNC01G20440, OPUNC08G16710, OPUNC01G03620, OPUNC11G16020, OPUNC02G10560, OPUNC11G02560,
OPUNC01G31540, OPUNC03G12990, OPUNC05G22730, OPUNC06G24380, OPUNC12G04330, OPUNC08G02910, OPUNC03G27560, OPUNC10G11800, OPUNC01G33140, OPUNC04G08020, OPUNC01G39730, OPUNC04G11730, EPlOPUG00000000467, OPUNC01G25080, OPUNC02G18220, OPUNC03G33480, OPUNC12G05950, OPUNC07G18160, OPUNC04G09040, OPUNC09G01740, OPUNC07G06020, OPUNC06G21810, OPUNC11G00700, OPUNC07G16290, EPlOPUG00000003114,
OPUNC04G06840, OPUNC07G24730, OPUNC11G11690, OPUNC03G24970, OPUNC04G13860, OPUNC02G00020, OPUNC04G17120, OPUNC07G16020, OPUNC10G16950, OPUNC12G04940, OPUNC06G22770, OPUNC10G07970, OPUNC06G21660, EPlOPUG00000004790, OPUNC06G24470, OPUNC12G15570, OPUNC05G20540, OPUNC12G15710, OPUNC11G10610, OPUNC10G09380, OPUNC01G01680, OPUNC01G03300, OPUNC08G14410, OPUNC07G25610, OPUNC07G00890,
OPUNC07G06870, OPUNC03G00580, OPUNC09G08200, EPlOPUG00000000597, OPUNC09G15870, OPUNC02G01190, OPUNC03G12230, OPUNC07G18680, OPUNC07G10840, OPUNC05G16800, OPUNC09G08930, OPUNC02G03850, OPUNC08G15280, OPUNC01G20560, OPUNC11G01390, EPlOPUG00000003648, OPUNC08G07470, OPUNC07G23250, OPUNC05G21160, OPUNC07G19070, OPUNC07G15540, OPUNC02G04150, OPUNC02G03700, OPUNC07G06590, OPUNC06G06930,
OPUNC02G15370, OPUNC10G04630, OPUNC07G13160, OPUNC05G02100, OPUNC07G25320, OPUNC09G06970, OPUNC10G09270, OPUNC08G11690, OPUNC06G25930, EPlOPUG00000000208, OPUNC03G31510, OPUNC07G13120, OPUNC12G07700, OPUNC07G19140, OPUNC02G01350, OPUNC08G04090, OPUNC01G14300, OPUNC07G16610, OPUNC09G13350, OPUNC04G16120, OPUNC12G10600, OPUNC12G02490, OPUNC07G13020, OPUNC07G12670, OPUNC06G09990,
OPUNC04G06020, OPUNC02G22460, EPlOPUG00000003514, OPUNC09G15750, OPUNC01G26940, OPUNC12G17060, OPUNC01G08410, OPUNC05G13900, OPUNC03G28370, OPUNC01G10960, OPUNC02G14480, OPUNC06G13460, OPUNC03G26520, OPUNC09G10620, OPUNC04G09540, OPUNC04G15180, OPUNC03G09780, OPUNC04G09140, OPUNC12G16580, OPUNC10G00780, OPUNC04G16080, OPUNC05G06550, OPUNC12G02900, OPUNC09G02720, OPUNC03G10730,
OPUNC12G18020, OPUNC09G17990, OPUNC01G32470, OPUNC01G01300, OPUNC12G00310, OPUNC02G30150, OPUNC04G20610, OPUNC08G11420, OPUNC06G01710, OPUNC12G17550, OPUNC05G04990, OPUNC02G09470, OPUNC10G10420, OPUNC02G10970, OPUNC07G12930, OPUNC04G27760, OPUNC03G03020, OPUNC07G20950, OPUNC12G08150, OPUNC04G04220, EPlOPUG00000002774, OPUNC12G13210, OPUNC06G21300, OPUNC12G00320, MED4,
OPUNC09G06950, OPUNC10G01690, OPUNC01G07010, OPUNC04G18260, OPUNC03G31350, OPUNC09G08700, OPUNC06G08820, OPUNC12G01920, OPUNC02G34850, OPUNC03G36250, OPUNC04G17750, OPUNC03G02010, OPUNC11G18340, OPUNC01G18880, OPUNC03G12790, OPUNC01G43250, OPUNC02G28800, OPUNC02G29510, OPUNC01G05420, OPUNC07G11920, OPUNC08G06380, OPUNC04G18570, OPUNC03G38220, OPUNC06G24040, EPlOPUG00000004123,
OPUNC05G16910, OPUNC01G31580, OPUNC11G19550, OPUNC11G17570, OPUNC08G09500, OPUNC02G23180, OPUNC04G22800, OPUNC12G13930, OPUNC07G17500, OPUNC04G09470, OPUNC09G08950, OPUNC03G27080, OPUNC09G09450, OPUNC01G41640, OPUNC01G10980, OPUNC11G08160, OPUNC02G07820, OPUNC08G02960, OPUNC06G06850, OPUNC02G05800, OPUNC03G05610, OPUNC08G03370, OPUNC12G08290, OPUNC11G00290, EPlOPUG00000003048,
OPUNC08G08520, OPUNC05G19790, OPUNC09G00400, OPUNC06G13790, OPUNC03G05920, OPUNC01G11520, OPUNC01G08960, OPUNC08G13560, OPUNC01G00750, OPUNC02G31140, OPUNC12G00940, OPUNC02G00600, OPUNC08G00480, OPUNC02G00410, OPUNC02G16280, OPUNC02G17450, OPUNC01G21200, OPUNC02G24990, OPUNC03G32440, OPUNC05G09190, OPUNC03G06150, OPUNC06G22450, OPUNC03G34210, OPUNC07G15630, OPUNC12G11620,
OPUNC01G22270, OPUNC12G14780, OPUNC08G10960, OPUNC05G05500, OPUNC08G15900, OPUNC09G15340, OPUNC05G05930, OPUNC08G15110, OPUNC03G18710, OPUNC11G14400, OPUNC06G13680, OPUNC10G05250, OPUNC10G04580, OPUNC05G16250, OPUNC02G09590, OPUNC06G23150, OPUNC06G03920, OPUNC09G15130, OPUNC01G38020, OPUNC03G30760, OPUNC11G01830, OPUNC10G14480, OPUNC07G21120, OPUNC06G07820, OPUNC01G33890,
OPUNC03G06590, OPUNC09G09160, OPUNC03G04900, OPUNC11G13730, OPUNC01G33930, OPUNC01G04440, OPUNC11G11290, OPUNC04G04350, OPUNC07G00630, OPUNC08G05960, OPUNC05G19640, OPUNC03G27100, OPUNC03G33230, OPUNC07G12810, OPUNC06G16940, OPUNC02G18700, OPUNC06G04780, OPUNC12G09000, OPUNC11G09230, OPUNC05G07690, OPUNC10G10490, OPUNC02G16770, OPUNC04G25590, OPUNC01G16160, EPlOPUG00000001221,
OPUNC12G03140, OPUNC11G17800, OPUNC06G20740, OPUNC02G04180, OPUNC03G12120, OPUNC02G05840, OPUNC03G29530, OPUNC05G24400, OPUNC03G22560, OPUNC02G32520, OPUNC01G03070, OPUNC08G05710, OPUNC05G08870, OPUNC10G01890, OPUNC06G19990, EPlOPUG00000003221, OPUNC09G05460, OPUNC07G23370, OPUNC05G17320, OPUNC04G03010, OPUNC01G36450, OPUNC02G21310, OPUNC02G31500, OPUNC01G38300, OPUNC02G00100,
OPUNC03G27920, OPUNC12G04810, OPUNC01G08830, OPUNC01G00710, OPUNC03G15860, OPUNC06G08880, OPUNC10G10590, OPUNC10G09780, OPUNC03G26700, OPUNC01G37990, OPUNC09G02400, OPUNC06G20150, OPUNC07G16100, OPUNC09G12830, OPUNC08G21370, OPUNC03G23810, OPUNC05G07210, OPUNC07G04650, OPUNC10G12290, OPUNC10G15350, OPUNC04G14130, OPUNC05G00260, OPUNC08G16540, OPUNC08G11970, OPUNC01G30950,
OPUNC07G22120, OPUNC09G10870, OPUNC02G06760, OPUNC03G24400, OPUNC05G04780, OPUNC01G19610, OPUNC08G07550, OPUNC01G28120, OPUNC06G21720, OPUNC04G06060, OPUNC12G16490, OPUNC07G13700, OPUNC01G09310, OPUNC12G13320, OPUNC07G13830, OPUNC03G12900, OPUNC06G25600, OPUNC03G35460, OPUNC07G03420, OPUNC02G22660, OPUNC01G23390, OPUNC07G03820, OPUNC02G16670, OPUNC09G11920, OPUNC03G20680,
EPlOPUG00000002540, OPUNC02G00930, OPUNC10G02200, OPUNC08G16420, OPUNC11G02090, OPUNC09G14510, OPUNC01G07560, OPUNC04G25260, OPUNC12G08820, OPUNC06G13870, OPUNC03G31460, OPUNC03G14720, OPUNC10G17840, OPUNC02G05000, OPUNC03G33080, OPUNC05G18100, OPUNC12G11810, OPUNC03G35960, OPUNC07G15440, OPUNC01G01530, OPUNC12G09150, OPUNC01G00760, OPUNC12G01600, OPUNC09G08170, OPUNC03G02170,
OPUNC08G08000, OPUNC12G01390, OPUNC04G16000, OPUNC04G17100, EPlOPUG00000000915, OPUNC03G07610, OPUNC01G26620, OPUNC01G40010, OPUNC05G24090, OPUNC03G13310, OPUNC04G14650, OPUNC03G08450, OPUNC01G42180, OPUNC02G01830, OPUNC10G06520, OPUNC01G31180, OPUNC06G25180, OPUNC05G02840, OPUNC06G23130, OPUNC04G14540, OPUNC01G43760, OPUNC12G12050, OPUNC05G07650, OPUNC06G00370, OPUNC10G05660,
OPUNC12G05380, OPUNC03G00070, OPUNC03G01380, OPUNC11G16660, OPUNC02G21770, OPUNC06G06790, OPUNC03G15540, OPUNC03G10790, EPlOPUG00000004664, OPUNC03G09640, OPUNC03G03150, OPUNC06G18210, OPUNC03G22650, OPUNC05G11500, OPUNC02G28310, OPUNC09G10610, OPUNC04G14900, OPUNC03G00790, OPUNC01G28200, OPUNC03G16030, OPUNC01G32380, OPUNC01G09290, OPUNC03G14780, OPUNC03G36400, OPUNC07G11550,
OPUNC04G25680, OPUNC09G13990, OPUNC02G32960, OPUNC03G17860, OPUNC05G10600, OPUNC01G21120, OPUNC07G15170, OPUNC08G21300, OPUNC01G01350, OPUNC05G07390, OPUNC07G00120, OPUNC03G10270, EPlOPUG00000002849, EPlOPUG00000003913, OPUNC10G17690, OPUNC08G08760, OPUNC08G16950, OPUNC01G35540, EPlOPUG00000001196, OPUNC01G20110, OPUNC02G13910, OPUNC08G09360, OPUNC03G34150, OPUNC04G09570, OPUNC01G31020,
OPUNC10G03880, OPUNC03G10550, OPUNC10G17920, EPlOPUG00000001336, OPUNC03G20310, OPUNC03G17420, OPUNC12G00910, OPUNC04G11110, OPUNC06G21240, OPUNC03G38600, OPUNC08G04710, OPUNC03G33440, OPUNC12G15910, EPlOPUG00000002851, OPUNC02G10870, OPUNC06G24690, OPUNC03G08800, OPUNC01G01520, OPUNC01G30690, OPUNC09G05390, OPUNC06G01780, OPUNC02G24740, OPUNC09G12560, OPUNC12G11710, EPlOPUG00000003449,
OPUNC10G08040, OPUNC12G14120, OPUNC03G34810, OPUNC01G15500, OPUNC09G18340, OPUNC10G05180, OPUNC07G07610, OPUNC07G17350, OPUNC04G24790, OPUNC04G26010, OPUNC10G13820, OPUNC06G16830, OPUNC09G14110, OPUNC02G03990, OPUNC12G00150, OPUNC08G10340, OPUNC02G22120, OPUNC04G07070, OPUNC11G14660, OPUNC03G10490, OPUNC04G19150, OPUNC01G41270, OPUNC04G14050, OPUNC11G04390, OPUNC01G12670,
OPUNC10G02330, OPUNC07G18530, OPUNC10G09580, OPUNC06G18870, OPUNC07G18460, OPUNC04G19860, OPUNC03G27210, OPUNC10G09030, OPUNC11G01070, OPUNC11G09020, OPUNC10G05750, OPUNC02G00580, OPUNC03G05840, OPUNC07G08390, OPUNC10G01110, OPUNC02G00700, OPUNC01G02620, OPUNC06G05440, OPUNC01G13910, OPUNC01G01010, OPUNC01G18140, OPUNC01G36900, OPUNC09G12540, OPUNC10G02310, OPUNC03G17220,
OPUNC02G08840, OPUNC01G34790, OPUNC09G18550, OPUNC06G25250, OPUNC04G10110, OPUNC03G13130, OPUNC05G11740, OPUNC07G07110, OPUNC10G07420, OPUNC03G05990, OPUNC01G11470, OPUNC02G24120, OPUNC04G15790, OPUNC07G23880, OPUNC07G03460, OPUNC02G21090, OPUNC10G17610, EPlOPUG00000000881, OPUNC03G26630, OPUNC05G18290, OPUNC05G17590, OPUNC02G14210, OPUNC01G28790, OPUNC01G43030, OPUNC10G10140,
OPUNC01G03240, OPUNC09G14700, OPUNC03G14330, OPUNC05G23060, OPUNC07G07500, OPUNC02G01420, OPUNC05G22820, OPUNC08G21530, OPUNC09G06840, OPUNC10G16810, OPUNC06G23650, OPUNC06G11470, OPUNC11G14510, OPUNC10G12210, OPUNC08G09590, OPUNC05G21340, OPUNC04G23520, OPUNC08G00340, OPUNC03G37920, OPUNC12G01250, OPUNC12G06810, OPUNC03G36420, OPUNC11G10560, OPUNC02G30180, OPUNC08G14450,
OPUNC08G12990, OPUNC11G03170, OPUNC04G10820, OPUNC04G14570, OPUNC03G15000, OPUNC09G13770, OPUNC10G13140, OPUNC06G07570, OPUNC03G15980, OPUNC07G24460, OPUNC08G17240, OPUNC01G41850, OPUNC04G19290, OPUNC03G28750, OPUNC05G04880, OPUNC08G13450, OPUNC08G00720, OPUNC05G13650, OPUNC04G24730, OPUNC05G11870, OPUNC06G17180, OPUNC03G34750, OPUNC05G00490, OPUNC01G13430, OPUNC07G09910,
OPUNC01G39710, EPlOPUG00000004199, OPUNC01G10400, OPUNC03G33460, OPUNC03G34780, OPUNC05G25010, OPUNC07G25220, OPUNC11G04120, OPUNC05G00150, OPUNC07G07400, OPUNC03G14570, OPUNC04G23610, OPUNC02G32450, OPUNC04G06940, OPUNC06G03450, OPUNC06G19160, OPUNC07G17650, OPUNC11G12990, OPUNC09G05380, OPUNC10G16370, OPUNC01G19110, OPUNC02G01590, OPUNC10G12460, EPlOPUG00000003633, EPlOPUG00000000161,
OPUNC02G29590, OPUNC05G14160, OPUNC05G12400, OPUNC01G20690, OPUNC11G05940, OPUNC03G27710, OPUNC01G39440, OPUNC02G11140, OPUNC08G09350, OPUNC05G25520, OPUNC09G07940, OPUNC03G16640, OPUNC12G07480, EPlOPUG00000004029, OPUNC05G19250, OPUNC07G25640, OPUNC04G07600, OPUNC01G17550, OPUNC01G28980, OPUNC07G25780, OPUNC08G13900, EPlOPUG00000000943, OPUNC05G25780, OPUNC01G20610, OPUNC03G11860,
OPUNC11G10550, OPUNC02G19740, OPUNC06G23430, OPUNC10G16890, OPUNC02G12340, OPUNC05G15310, OPUNC06G19240, OPUNC01G25230, OPUNC04G09690, OPUNC01G19030, OPUNC01G18390, OPUNC08G13040, OPUNC01G18850, OPUNC04G25860, OPUNC08G11980, OPUNC11G08630, OPUNC11G08540, OPUNC08G06670, OPUNC10G09200, EPlOPUG00000002073, OPUNC01G03850, OPUNC06G02890, OPUNC07G06850, OPUNC08G19350, OPUNC06G01060,
OPUNC07G04720, OPUNC06G02030, OPUNC11G08770, OPUNC09G14280, OPUNC06G03690, OPUNC03G01770, OPUNC06G06340, OPUNC09G11680, OPUNC08G02500, OPUNC10G06750, OPUNC02G02320, OPUNC12G08580, OPUNC02G20810, OPUNC01G43680, OPUNC03G14200, OPUNC02G15740, OPUNC07G06190, OPUNC07G03180, OPUNC02G16380, OPUNC03G22380, OPUNC03G03720, OPUNC08G07650, OPUNC12G01510, OPUNC06G09660, OPUNC06G20430,
OPUNC12G17910, OPUNC03G16510, OPUNC02G03130, OPUNC02G10960, OPUNC03G27420, OPUNC03G25460, OPUNC02G09820, OPUNC07G09110, OPUNC01G27290, OPUNC08G11810, OPUNC01G35070, OPUNC06G14510, OPUNC07G20280, OPUNC08G01860, OPUNC08G11890, EPlOPUG00000001317, OPUNC12G00300, OPUNC03G23340, OPUNC01G41280, OPUNC07G13760, OPUNC05G19900, OPUNC03G08810, OPUNC08G05970, OPUNC01G18370, OPUNC11G11760,
OPUNC02G29320, OPUNC09G16640, OPUNC11G05490, OPUNC12G16310, OPUNC07G04330, OPUNC11G04190, OPUNC08G09420, OPUNC01G42980, OPUNC12G15280, EPlOPUG00000003439, EPlOPUG00000000272, OPUNC05G18740, OPUNC05G13960, OPUNC02G13240, OPUNC08G10630, OPUNC04G08820, OPUNC08G16980, OPUNC01G19060, OPUNC03G03930, OPUNC02G12640, OPUNC03G38240, OPUNC10G08090, OPUNC03G04920, OPUNC02G23130, OPUNC03G31630,
OPUNC11G20060, OPUNC06G15660, OPUNC06G22110, OPUNC05G12880, OPUNC02G11000, OPUNC01G06000, OPUNC09G14120, OPUNC07G20510, OPUNC08G17980, OPUNC01G08750, OPUNC01G28770, OPUNC06G06800, EPlOPUG00000000206, OPUNC06G04120, OPUNC06G20010, OPUNC10G12310, OPUNC01G06480, OPUNC02G05110, OPUNC02G22250, OPUNC01G27590, OPUNC03G29290, OPUNC02G11530, OPUNC10G12550, OPUNC02G27220, OPUNC08G16580,
OPUNC12G18460, OPUNC05G05210, OPUNC04G22270, OPUNC03G31900, OPUNC08G06350, OPUNC01G02200, OPUNC11G04360, OPUNC01G06270, OPUNC04G03040, OPUNC03G34720, OPUNC02G09760, EPlOPUG00000001912, OPUNC03G08350, OPUNC05G16340, OPUNC06G00040, EPlOPUG00000002840, OPUNC05G07570, OPUNC04G00070, OPUNC02G03150, OPUNC12G17300, OPUNC03G33600, OPUNC11G01130, OPUNC12G18330, OPUNC07G23210, OPUNC02G30400,
OPUNC03G25310, OPUNC03G17310, OPUNC05G01550, OPUNC03G36440, OPUNC10G08470, OPUNC09G11710, OPUNC05G21270, OPUNC02G14100, OPUNC12G03660, OPUNC10G09950, OPUNC02G35300, OPUNC03G06880, OPUNC03G29450, OPUNC03G27270, OPUNC02G28980, OPUNC03G26490, OPUNC10G14040, OPUNC02G23600, OPUNC03G34330, OPUNC05G13760, OPUNC01G28840, EPlOPUG00000003358, OPUNC10G05710, OPUNC12G16030, OPUNC08G04240,
OPUNC01G14850, OPUNC02G22410, OPUNC07G00680, OPUNC03G34960, OPUNC03G17020, OPUNC02G18240, EPlOPUG00000000667, OPUNC08G16720, OPUNC01G11500, OPUNC02G14990, OPUNC04G12780, OPUNC06G14090, OPUNC04G17520, EPlOPUG00000000620, OPUNC12G15430, OPUNC07G20990, OPUNC03G36820, OPUNC09G05670, OPUNC09G11360, OPUNC03G30880, OPUNC09G16360, OPUNC12G17600, OPUNC03G32670, OPUNC09G02990, OPUNC01G02060,
OPUNC01G30580, OPUNC04G18620, OPUNC07G16420, OPUNC05G18390, OPUNC04G02470, OPUNC03G03950, OPUNC01G26130, OPUNC03G28970, OPUNC01G26530, OPUNC01G43620, OPUNC02G35070, OPUNC03G18760, OPUNC08G10220, OPUNC01G15940, OPUNC11G03090, OPUNC01G04490, OPUNC06G23920, OPUNC07G18550, OPUNC09G00790, OPUNC07G16840, OPUNC05G02440, OPUNC04G05430, OPUNC10G12860, EPlOPUG00000000441, OPUNC01G00670,
OPUNC05G13830, OPUNC08G11290, OPUNC01G15070, OPUNC12G16140, OPUNC05G02570, OPUNC02G02850, OPUNC07G03950, OPUNC07G04020, OPUNC06G23400, OPUNC08G00040, OPUNC04G26540, OPUNC03G37650, MED20, OPUNC09G12480, OPUNC08G03250, OPUNC03G33370, OPUNC05G18190, OPUNC06G19250, OPUNC10G01790, OPUNC09G15160, OPUNC07G18170, OPUNC03G31640, OPUNC02G01890, MOCS3, OPUNC05G11980,
OPUNC10G00570, OPUNC01G28140, OPUNC12G08740, OPUNC04G20160, OPUNC07G01510, OPUNC03G24430, OPUNC02G24550, OPUNC02G31410, OPUNC02G02980, OPUNC04G21570, OPUNC05G00170, OPUNC02G03280, OPUNC08G16760, OPUNC01G27500, OPUNC01G10090, EPlOPUG00000000317, OPUNC08G04570, OPUNC04G07720, OPUNC05G19730, OPUNC07G18120, OPUNC03G30010, OPUNC04G02720, OPUNC05G24220, OPUNC10G07670, OPUNC04G17780,
OPUNC06G16100, OPUNC10G16380, OPUNC07G03220, OPUNC06G19550, OPUNC03G17350, OPUNC09G10350, OPUNC06G16360, OPUNC02G16960, OPUNC08G07350, OPUNC01G40200, OPUNC04G08370, OPUNC03G30770, OPUNC12G03280, OPUNC10G14080, EPlOPUG00000000377, OPUNC03G23140, OPUNC08G03700, OPUNC09G15480, OPUNC02G24860, OPUNC05G15680, OPUNC01G19850, OPUNC03G13180, OPUNC07G12770, OPUNC02G15050, OPUNC11G01080,
OPUNC02G08240, OPUNC07G10820, OPUNC02G15280, OPUNC03G31390, OPUNC04G28410, OPUNC02G31630, OPUNC05G20100, OPUNC05G16680, OPUNC02G02840, OPUNC10G00800, OPUNC04G13000, OPUNC04G27950, OPUNC04G15920, OPUNC03G04670, OPUNC02G13140, OPUNC02G31460, OPUNC05G04790, OPUNC06G07400, OPUNC09G12510, OPUNC06G23040, OPUNC04G00860, EPlOPUG00000000484, OPUNC03G00370, OPUNC09G17370, OPUNC03G30590,
OPUNC03G16390, OPUNC11G08150, OPUNC11G00450, OPUNC02G01950, OPUNC06G15550, OPUNC11G13170, OPUNC01G05800, OPUNC12G15940, OPUNC04G13230, OPUNC04G18710, OPUNC02G02140, OPUNC02G13560, OPUNC04G22610, OPUNC03G30440, OPUNC01G19370, OPUNC12G08450, OPUNC12G03590, OPUNC06G08600, OPUNC01G39420, OPUNC07G07450, OPUNC01G36770, OPUNC02G11490, OPUNC01G33710, OPUNC12G01050, OPUNC09G13750,
OPUNC01G43690, OPUNC10G17640, OPUNC01G21010, OPUNC04G01680, OPUNC05G17480, OPUNC02G03220, OPUNC05G06940, OPUNC02G18200, OPUNC02G25270, OPUNC09G13800, OPUNC02G20970, OPUNC02G21360, OPUNC03G05450, OPUNC08G07380, OPUNC09G03340, OPUNC05G04920, OPUNC04G11180, OPUNC04G10340, OPUNC01G33480, OPUNC01G26190, OPUNC03G29830, OPUNC09G06560, OPUNC11G00340, OPUNC07G24920, OPUNC04G04090,
OPUNC04G08990, OPUNC11G05280, OPUNC01G16720, OPUNC10G14400, OPUNC07G05670, OPUNC05G13380, OPUNC03G25030, OPUNC11G08070, OPUNC03G12820, OPUNC07G01660, OPUNC06G08860, OPUNC11G14280, OPUNC10G17970, OPUNC07G25700, OPUNC09G17560, OPUNC06G10150, OPUNC08G15430, OPUNC05G20940, OPUNC09G08660, OPUNC09G07330, OPUNC12G08060, OPUNC01G34030, OPUNC08G18970, OPUNC12G08530, OPUNC12G02010,
OPUNC04G24450, OPUNC02G05250, OPUNC11G00110, OPUNC02G23790, OPUNC12G15740, OPUNC02G11290, OPUNC01G03960, OP_Ba0089L24.41, OPUNC09G17300, OPUNC05G16720, OPUNC01G03390, OPUNC01G24080, OPUNC07G02510, OPUNC01G05900, OPUNC05G08380, OPUNC03G24140, OPUNC06G16410, OPUNC01G04550, OPUNC03G37860, OPUNC04G18480, OPUNC03G32030, OPUNC06G07700, OPUNC06G25400, OPUNC01G18110, OPUNC11G10800,
OPUNC05G05890, OPUNC02G07840, OPUNC09G17900, OPUNC06G06090, OPUNC02G22510, OPUNC01G24970, OPUNC02G34370, OPUNC06G05530, OPUNC03G34860, OPUNC03G04870, OPUNC01G35420, OPUNC06G09570, OPUNC09G02850, OPUNC10G09110, OPUNC01G30640, OPUNC06G24180, OPUNC07G11450, OPUNC05G23590, OPUNC03G19040, OPUNC07G18560, OPUNC11G15230, OPUNC02G00210, OPUNC04G13330, OPUNC01G06870, OPUNC01G15460,
OPUNC05G09610, OPUNC03G30000, OPUNC01G21140, EPlOPUG00000004841, OPUNC01G32020, OPUNC11G17580, OPUNC02G24920, OPUNC01G13370, OPUNC06G05370, OPUNC02G32570, OPUNC02G00010, OPUNC12G14460, OPUNC12G18030, OPUNC04G10220, OPUNC01G03050, OPUNC07G17460, OPUNC06G25890, OPUNC07G02230, OPUNC06G07890, OPUNC02G32680, OPUNC07G05790, OPUNC04G13680, OPUNC07G14360, OPUNC02G28600, OPUNC08G09020,
OPUNC04G15250, OPUNC04G18190, OPUNC10G11900, OPUNC03G24830, OPUNC05G06800, OPUNC01G05340, OPUNC01G44400, OPUNC10G01760, OPUNC10G06650, OPUNC03G21810, OPUNC06G01950, OPUNC08G20980, OPUNC01G32690, OPUNC01G35880, OPUNC04G14550, OPUNC08G07730, OPUNC08G03470, OPUNC01G08490, OPUNC07G21310, OPUNC06G15070, OPUNC10G07930, OPUNC04G20130, OPUNC05G22430, OPUNC08G00860, OPUNC02G01460
